Vesicle trafficking > target membrane tethering > TRAPP (Trafficking-Protein-Particle) complexes > TRAPP-I/II/III complex-shared components > BET5 component
Chondrus crispus, MapMan bin assignment (Mercator4 X4, Ensembl Plants 39)

Identifier: 22.7.7.1.1
Parent bin: Vesicle trafficking > target membrane tethering > TRAPP (Trafficking-Protein-Particle) complexes > TRAPP-I/II/III complex-shared components

Genes assigned to this bin (1):
- CHC_T00010049001 (Bet5)
